# Maff
Organism: Mus musculus (translated from human by orthology)
Identifier: O54791
Protein name: Transcription factor MafF

Regulation collected from pathway and interaction resources:
- Hoxd12 (Homeobox protein Hox-D12) inhibits Maff [HPRD, SIGNOR; PMID 11036080]
- Prrx1 (Paired mesoderm homeobox protein 1) inhibits Maff [HPRD, SIGNOR; PMID 11036080]
- Ar (Androgen receptor) regulates transcription of Maff [HTRIdb; PMID 20610535]
- Epas1 (Endothelial PAS domain-containing protein 1) regulates transcription of Maff [PAZAR; PMID 20061373]
- Binding partners, no direction known: Bach1 [HINT, IntAct, Lit-BM-17; PMID 26496610, 33961781, 23661758, 26186194]; Bach2 [IntAct, Lit-BM-17; PMID 23661758, 26186194]; Maff [HPRD, Lit-BM-17, NRF2ome; PMID 12490281, 23661758]; Nfe2l1 [HINT, HPRD, Lit-BM-17; PMID 33961781, 8932385, 23661758, 26186194]; Nfe2l3 [IntAct, Lit-BM-17; PMID 23661758, 26186194]; Nrf1 [HPRD, NRF2ome; PMID 12490281]; Psap [HPRD, SPIKE; PMID 16169070, 16713569]